parkeol biosynthesis

Organism: Zea mays M37W
Source: MaizeGDB_E2P2_M37W E2P2 pathway table (computationally predicted pathway/genome database)

Reaction steps:
1. (3S)-2,3-epoxy-2,3-dihydrosqualene => parkeol (EC 5.4.99.47; RXN-12842)
   enzyme: parkeol synthase, encoded by Zm00032ab273180

Genes (1): Zm00032ab273180

Identifier: PWY-8027
Pathway class: Sterol Biosynthesis
Linked pathways: (3S)-2,3-epoxy-2,3-dihydrosqualene -> epoxysqualene biosynthesis
Expected taxonomic range: Holothuroidea; Viridiplantae; Planctomycetes
Expected taxonomic range: Viridiplantae; Planctomycetota
References: PMID 21526825, 17393211, 14660793

Summary (from the reference record of this pathway):
Oxidosqualene cyclases (OSCs) are among the most conserved sterol bosynthetic enzymes at the sequence level, and homologues have been detected in all species capable of sterol synthesis. There are two main types of sterols-producing OSCs based on the end product of the cyclization: EC 5.4.99.7, lanosterol synthase, which is found in animals, fungi, choanozoa, trypanosomatids, dinoflagellates, and some bacteria such as Methylococcus capsulatus; and EC 5.4.99.8, cycloartenol synthase, which is found in higher plants, red and green algae, amoebozoa, diatoms, euglenids, heterolobosea and some bacteria such as Stigmatella aurantiaca (see cycloartenol biosynthesis) [PMID 12519197, 24596261]. A rare third type is EC 5.4.99.47, parkeol synthase [PMID 21526825]. Parkeol is rare lanosterol isomer. It has been detected in several plant species such as the shea tree Vitellaria paradoxa and olives (Olea europaea) [PMID 17393211]. Parkeol has also been detected in sea cucumbers, and is produced by dome bacteria such as Gemmata obscuriglobus [PMID 14660793]. While parkeol has not been detected in rice, a recombinant rice enzyme expressed in yeast was found to catalyze the formation of parkeol with no side products [PMID 21526825].
